DNA replication in Serpentinimonas raichei

Class: Genetic information processing. Proteins placed by automatic annotation (unreviewed entries).

Member: ribonucleoside-diphosphate reductase (EC 1.17.4.1). Genes: nrdB (SRAA_1636, A0A060NJT5), SRAA_1635 (A0A060NRF7)
  a 2'-deoxyribonucleoside 5'-diphosphate + [thioredoxin]-disulfide + H2O = a ribonucleoside 5'-diphosphate + [thioredoxin]-dithiol [RHEA:23252]
